Nitrogen metabolism - Mycolicibacterium gadium
KEGG pathway mgad00910
Organism: Mycolicibacterium gadium (Prokaryotes > Bacteria > Actinomycetota > Mycolicibacterium)
Projected from a reference pathway through KEGG orthologs, so not all of it need apply to this organism.
Class: Metabolism > Energy metabolism

The biological process of the nitrogen cycle is a complex interplay among different microorganisms catalyzing different reactions, where nitrogen is found in various oxidation states ranging from +5 in nitrate to -3 in ammonia. The core nitrogen cycle involves four reduction pathways and two oxidation pathways. Nitrogen fixation is the process of reducing atmospheric molecular nitrogen to ammonia, a biologically useful reduced form incorporated into amino acids and other vital compounds. The ability of fixing atmospheric nitrogen by the nitrogenase enzyme complex is present in restricted prokaryotes (diazotrophs). The other reduction pathways are assimilatory nitrate reduction and dissimilatory nitrate reduction both for conversion to ammonia, and denitrification. Denitrification is a respiration in which nitrate or nitrite is reduced as a terminal electron acceptor under low oxygen or anoxic conditions, producing gaseous nitrogen compounds (N2, NO and N2O) to the atmosphere. The two oxidation pathways are nitrification and anaerobic ammonium oxidation (anammox). Nitrification is the oxidation of ammonia (NH3) with oxygen into nitrite followed by the oxidation of nitrite into nitrate. The first step is performed by ammonia-oxidizing microorganisms (e.g., Nitrosomonas and Nitrosococcus) and the second step by nitrite-oxidizing microorganisms (e.g., Nitrobacter). Anammox is a biochemical process of oxidizing ammonium (NH4+) into dinitrogen gas (N2) using nitrite as an electron acceptor. It occurs in the anammoxosome, a membrane bound compartment inside the cytoplasm, of anammox bacteria (e.g., Planctomycetes).

Dissimilatory nitrate reduction, nitrate => ammonia (module M00530, complete in this genome):
(1) Nitrate => Nitrite. Nitrite + Acceptor + H2O <=> Nitrate + Reduced acceptor (R00798, EC 1.7.99.-). Catalysed by nitrate reductase / nitrite oxidoreductase, alpha subunit: MGAD_19380; nitrate reductase / nitrite oxidoreductase, beta subunit: narH (MGAD_19370); nitrate reductase gamma subunit: narI (MGAD_19350). Alternatively: Nitrate + Hydroquinone <=> Nitrite + Quinone + H2O (R09497, EC 1.7.5.1). Catalysed by nitrate reductase / nitrite oxidoreductase, alpha subunit: MGAD_19380; nitrate reductase / nitrite oxidoreductase, beta subunit: narH; nitrate reductase gamma subunit: narI.
(2) Nitrite => Ammonia. Ammonia + 3 NAD+ + 2 H2O <=> Nitrite + 3 NADH + 3 H+ (R00787, EC 1.7.1.15). Catalysed by nitrite reductase (NADH) large subunit: nirB (MGAD_45870); nitrite reductase (NADH) small subunit: nirD (MGAD_45880).

Further reactions:
* Carbamoyl phosphate => Carbamate. ATP + Carbamate <=> ADP + Carbamoyl phosphate (R01395, EC 2.7.2.2). Catalysed by carbamate kinase: arcC (MGAD_22410).
* Ammonia => L-Glutamine. ATP + L-Glutamate + Ammonia <=> ADP + Orthophosphate + L-Glutamine (R00253, EC 6.3.1.2). Catalysed by glutamine synthetase: glnA_1 (MGAD_04040), glnA_2 (MGAD_04120), glnA_3 (MGAD_08360), MGAD_16420, glnT (MGAD_39230), glnN (MGAD_58450).
* L-Glutamate <=> Ammonia. L-Glutamate + NAD+ + H2O <=> 2-Oxoglutarate + Ammonia + NADH + H+ (R00243, EC 1.4.1.2). Catalysed by glutamate dehydrogenase: gdh_2 (MGAD_58100).
* L-Glutamate <=> Ammonia. L-Glutamate + NADP+ + H2O <=> 2-Oxoglutarate + Ammonia + NADPH + H+ (R00248, EC 1.4.1.13). Catalysed by glutamate synthase (NADPH) large chain: MGAD_04980, MGAD_41200; glutamate synthase (NADPH) small chain: MGAD_04990, gltD (MGAD_41190).
* L-Glutamine => L-Glutamate. 2 L-Glutamate + NADP+ <=> L-Glutamine + 2-Oxoglutarate + NADPH + H+ (R00114, EC 1.4.1.13). Catalysed by glutamate synthase (NADPH) large chain: MGAD_04980, MGAD_41200; glutamate synthase (NADPH) small chain: MGAD_04990, gltD.
* CO2 => HCO3-. HCO3- + H+ <=> CO2 + H2O (R10092, EC 4.2.1.1). Catalysed by carbonic anhydrase: mtcA2 (MGAD_37980), MGAD_54950.
* HCO3- + Cyanate => Carbamate. Cyanate + H+ + HCO3- <=> CO2 + Carbamate (R03546, EC 4.2.1.104). Catalysed by cyanate lyase: cynS (MGAD_43450).
* 2-Nitropropane => Nitrite. Ethylnitronate + Oxygen + Reduced FMN <=> Acetaldehyde + Nitrite + FMN + H2O (R00025, EC 1.13.12.16). Catalysed by nitronate monooxygenase: MGAD_55060.

Other genes on the map:
* narU (MGAD_10840): MFS transporter [K02575]
* MGAD_19390: MFS transporter [K02575]

Modules complete in this genome:
* Dissimilatory nitrate reduction, nitrate => ammonia (M00530)
